MapMan bin: Cell cycle organisation > mitosis and meiosis > chromatin condensation > condensin I complex
Species: Aegilops tauschii
Database: MapMan bin assignment (PLAZA 5.0)
Identifier: 13.3.1.2
Parent bin: Cell cycle organisation > mitosis and meiosis > chromatin condensation
Child terms with annotated genes: Cell cycle organisation > mitosis and meiosis > chromatin condensation > condensin I complex > component CAP-D2A (1); Cell cycle organisation > mitosis and meiosis > chromatin condensation > condensin I complex > component CAP-G (1); Cell cycle organisation > mitosis and meiosis > chromatin condensation > condensin I complex > component CAP-H (2)

Cell cycle organisation > mitosis and meiosis > chromatin condensation > condensin I complex > component CAP-D2A (1):
AET2Gv20259200

Cell cycle organisation > mitosis and meiosis > chromatin condensation > condensin I complex > component CAP-G (1):
AET7Gv20517200

Cell cycle organisation > mitosis and meiosis > chromatin condensation > condensin I complex > component CAP-H (2):
- AET3Gv20493800
- AET6Gv20770100
